MapMan bin: External stimuli response > toxic compounds > arsenic > arsenate reductase (ACR2)
Species: Hordeum vulgare
Database: MapMan bin assignment (PLAZA 5.0)
Identifier: 26.7.2.1
Parent bin: External stimuli response > toxic compounds > arsenic

Genes assigned to this bin (2):
- Horvu_MOREX_4H01G551300
- Horvu_MOREX_1H01G335900
